Organism: Streptomyces acidicola. Proteins placed by automatic annotation (unreviewed entries).

Other members. Genes: FPZ41_24040 (A0A5N8WVM1), FPZ41_45905 (A0A5N8X7U2)

Pathway: mycobactin biosynthesis (siderophore biosynthesis) in Streptomyces acidicola.
